Porphyrin and chlorophyll metabolism in Rickettsia philipii (strain 364D)
Subsystem of Path2Models BMID000000140990, a genome-scale metabolic model of Rickettsia philipii (strain 364D). It holds 11 reactions and 11 genes.
The model assigns no subsystems; reactions are grouped by the KEGG pathway of their KEGG reaction, so a group may be only a fragment of its pathway. Arrows are two-way because the pipeline did not curate directions.

- H(+) + glycine + succinyl-CoA(5-) <-> CoA + CO(2) + 5-aminolevulinate in the intracellular. succinyl-CoA:glycine C-succinyltransferase (decarboxylating) (EC 2.3.1.37), encoded by RSA_07180. KEGG R00830.
- H(+) + 2 H2O + porphobilinogen(1-) <-> 2 5-aminolevulinate in the intracellular. 5-aminolevulinate hydro-lyase (adding 5-aminolevulinate and cyclizing; porphobilinogen-forming) (EC 4.2.1.24), encoded by RSA_04420. KEGG R00036.
- 2 CO(2) + 2 5'-deoxyadenosine + protoporphyrinogen(2-) + 2 L-methionine zwitterion <-> 2 S-adenosyl-L-methionine + coproporphyrinogen III(4-) in the intracellular. coproporphyrinogen-III:S-adenosyl-L-methionine oxidoreductase(decarboxylating) (EC 1.3.99.22), encoded by RSA_01195 or RSA_07535. KEGG R06895.
- 2 H(+) + dioxygen + coproporphyrinogen III(4-) <-> 2 CO(2) + 2 H2O + protoporphyrinogen(2-) in the intracellular. Coproporphyrinogen:oxygen oxidoreductase(decarboxylating) (EC 1.3.3.3), encoded by RSA_07535 or RSA_01195. KEGG R03220.
- 4 H(+) + uroporphyrinogen III(8-) <-> 4 CO(2) + coproporphyrinogen III(4-) in the intracellular. Uroporphyrinogen-III carboxy-lyase (EC 4.1.1.37), encoded by RSA_07560. KEGG R03197.
- 4 H(+) + uroporphyrinogen I <-> 4 CO(2) + coproporphyrinogen I in the intracellular. Uroporphyrinogen I carboxy-lyase (EC 4.1.1.37), encoded by RSA_07560. KEGG R04972.
- H2O + heme b + Farnesyl diphosphate <-> diphosphate(3-) + ferroheme o in the intracellular. protoheme IX farnesyltransferase (EC 2.5.1.-), encoded by RSA_02595. KEGG R07411.
- ferroheme o <-> heme a in the intracellular. R07412, encoded by RSA_01895. KEGG R07412.
- ATP + L-glutamate + tRNA(Glu) <-> diphosphate(3-) + AMP + L-glutamyl-tRNA(Glu) in the intracellular. L-glutamate:tRNA(Glu) ligase (AMP-forming) (EC 6.1.1.17, 6.1.1.24), encoded by RSA_02475 or RSA_05330. KEGG R05578.
- 2 H(+) + heme b <-> Fe(2+) + Protoporphyrin in the intracellular. protoheme ferro-lyase (protoporphyrin-forming) (EC 4.99.1.1), encoded by RSA_07555. KEGG R00310.
- H2O + 4 porphobilinogen(1-) <-> 4 NH4(+) + preuroporphyrinogen(8-) in the intracellular. porphobilinogen:(4-[2-carboxyethyl]-3-[carboxymethyl]pyrrol-2-yl)methyltransferase (hydrolysing) (EC 2.5.1.61, 4.2.1.24, 4.3.1.8), encoded by RSA_04205. KEGG R00084.